Protein lipoylation via exogenous pathway in Agrilus planipennis

Class: Protein modification. Proteins placed by automatic annotation (unreviewed entries).

Other members. Genes: LOC108739074 (A0A1W4X7A6), LOC112904486 (A0A7F5R4H9)
